Reactions with no subsystem in Sediminibacterium salmoneum NBRC 103935
Subsystem of AGORA2 Sediminibacterium salmoneum NBRC 103935, a genome-scale metabolic model of Sediminibacterium salmoneum NBRC 103935, version 2.01. It holds 9 reactions and 6 genes.

1. ATP synthase (four protons for one ATP), periplasmatic (ATPS4pp)
   ADP [cytosol] + 4 proton [periplasm] + hydrogenphosphate [cytosol] => ATP [cytosol] + Water [cytosol] + 3 proton [cytosol]

2. cytochrome-c oxidase (2 protons) (CYO1b), EC 1.9.3.1
   2 Ferrocytochrome C + 2 proton + 0.5 O2 => 2 Ferricytochrome c + Water  (cytosol)
   Genes: P767_RS17565 or P767_RS0112895 or P767_RS0112900 or P767_RS0106210 or (P767_RS15440 or P767_RS0106210)
   MetaNetX MNXR68605

3. cytochrome oxidase bd (ubiquinol-8: 2 protons), periplasmatic (CYTBDpp)
   2 proton [cytosol] + 0.5 O2 [cytosol] + Ubiquinol-8 [cytosol] => Water [cytosol] + 2 proton [periplasm] + Ubiquinone-8 [cytosol]

4. NADH dehydrogenase (ubiquinone-8 ) (NADH5), EC 1.6.5.3
   proton + Nicotinamide adenine dinucleotide - reduced + Ubiquinone-8 => Nicotinamide adenine dinucleotide + Ubiquinol-8  (cytosol)
   Genes: P767_RS0100365
   MetaNetX MNXR83430

5. NADH dehydrogenase (ubiquinone-8 & 3.5 protons), periplasmatic (NADH6pp)
   4.5 proton [cytosol] + Nicotinamide adenine dinucleotide - reduced [cytosol] + Ubiquinone-8 [cytosol] => 3.5 proton [periplasm] + Nicotinamide adenine dinucleotide [cytosol] + Ubiquinol-8 [cytosol]

6. NADH dehydrogenase (demethylmenaquinone-8 & 0 protons) (NADH9), EC 1.6.5.3
   2-Demethylmenaquinone 8 + proton + Nicotinamide adenine dinucleotide - reduced => 2-Demethylmenaquinol 8 + Nicotinamide adenine dinucleotide  (cytosol)
   Genes: P767_RS0100365
   MetaNetX MNXR26765

7. cytochrome oxidase bd (menaquinol-8: 2 protons), periplasmatic (CYTBD2pp)
   2 proton [cytosol] + Menaquinol 8 [cytosol] + 0.5 O2 [cytosol] => Water [cytosol] + 2 proton [periplasm] + Menaquinone 8 [cytosol]

8. NADH dehydrogenase (menaquinone-8 & 0 protons) (NADH10), EC 1.6.5.3
   proton + Menaquinone 8 + Nicotinamide adenine dinucleotide - reduced => Menaquinol 8 + Nicotinamide adenine dinucleotide  (cytosol)
   Genes: P767_RS0100365
   MetaNetX MNXR83428

9. bio1
   0.0079397 10-Formyltetrahydrofolate + 0.0079397 2-Demethylmenaquinone 8 + 0.0079397 5-Methyltetrahydrofolate + 0.0079397 acyl carrier protein + 0.0018061 Peptidoglycan polymer (n subunits) + 0.0079397 Adenosylcobalamin + 0.26756 L-alanine + 0.0079397 S-Adenosyl-L-methionine + 0.1934 L-arginine + 0.14833 L-asparagine + 0.14833 L-aspartate + 41.2914 ATP + 0.0079397 calcium(2+) + 0.0079397 Chloride + 0.0085871 cardiolipin (tetraoctadecanoyl, n-C18:0) + 0.0085871 cardiolipin (14-methyl-hexadecanoyl, anteiso-C17) + 0.0085871 cardiolipin (15-methyl-hexadecanoyl, iso-C17) + 0.0079397 Coenzyme A + 0.0079397 Co2+ + 0.025039 core oligosaccharide lipid A + 0.026124 CTP + 0.0079397 Cu2+ + 0.056954 L-cysteine + 0.016018 dATP + 0.010858 dCTP + 0.010858 dGTP + DNA replication + 0.02504 dTDP-L-rhamnose + 0.016018 dTTP + 0.0079397 Flavin adenine dinucleotide oxidized + 0.0079397 Fe2+ + 0.0079397 Fe3+ + 0.261 L-glutamine + 0.261 L-glutamate + 0.40933 Glycine + 0.0079397 Reduced glutathione + 0.042403 GTP + 41.257 proton + 0.081948 L-histidine + 0.27043 L-isoleucine + 0.0079397 potassium + 0.34746 L-leucine + 0.3237 L-lysine + 0.1135 L-methionine + 0.0079397 magnesium + 0.0079397 Mn2+ + 0.0079397 Menaquinone 8 + 0.0079397 Nicotinamide adenine dinucleotide + 0.0079397 Nicotinamide adenine dinucleotide phosphate + 0.0085871 phosphatidylethanolamine (dioctadecanoyl, n-C18:0) + 0.0085871 Phosphatidylethanolamine (14-methyl-hexadecanoyl, anteiso-C17) + 0.0085871 Phosphatidylethanolamine (15-methyl-hexadecanoyl, iso-C17) + 0.0085871 Phosphatidylglycerol (dioctadecanoyl, n-C18:0) + 0.0085871 Phosphatidylglycerol (14-methyl-hexadecanoyl, anteiso-C17) + 0.0085871 Phosphatidylglycerol (15-methyl-hexadecanoyl, iso-C17) + 0.17619 L-phenylalanine + 0.0079397 Protoheme + 0.16103 L-proline + Protein biosynthesis + 0.0079397 Putrescine + 0.0079397 Pyridoxal 5-phosphate + 0.0079397 Ubiquinone-8 + 0.0079397 Riboflavin + RNA transcription + 0.21675 L-serine + 0.0079397 Siroheme + 0.0079397 sulfate + 0.0079397 Spermidine + 0.0079397 5,6,7,8-Tetrahydrofolate + 0.0079397 Thiamine diphosphate + 0.18684 L-threonine + 0.054496 L-tryptophan + 0.11104 L-tyrosine + 0.0018061 Undecaprenyl diphosphate + 0.028225 UTP + 0.30772 L-valine + 0.0079397 Zinc => 0.0072242 Peptidoglycan polymer (n-1 subunits) + 41.257 ADP + 0.0079397 apoprotein + Produced biomass + 0.0079397 Cobinamide + 0.0079397 5,6-Dimethylbenzimidazole + 45.354 Water + 41.2491 hydrogenphosphate + 0.1849 Diphosphate  (cytosol)